# Map3k7cl
Organism: Mus musculus (translated from human by orthology)
Identifier: P58500
Protein name: MAP3K7 C-terminal-like protein

Regulation collected from pathway and interaction resources:
Signalling regulators without a cited paper, each activates Map3k7cl: Pak1 [Wang]
Ar (Androgen receptor) regulates transcription of Map3k7cl [HTRIdb; PMID 20610535]
Binding partners, no direction known: Ak8 [HuRI, IntAct; PMID 25416956, 32296183]; Gps2 [HPRD, InnateDB, SPIKE; PMID 16189514]; Tab3 [HPRD, HuRI, IntAct, SPIKE; PMID 16189514, 25416956, 32296183, 17145710]